EMBL GEMs Agrococcus baldri IAM 15147: Butanoate metabolism
Organism: Agrococcus baldri IAM 15147
3 reactions and 1 gene.
The model file names no subsystems; reactions are grouped by the subsystem or pathway that their identifiers have in BiGG, VMH, KEGG or MetaCyc, so a group may be only a fragment of its pathway.

reaction | equation | compartment | EC | gene rule | PMID
Acetoin dehydrogenase | NAD+ + R Acetoin => H+ + NADH + Diacetyl | cytosol | 1.1.1.303 | WP_092915723.1 | -
Acetoin dehydrogenase | NADP+ + R Acetoin => H+ + NADPH + Diacetyl | cytosol | - | WP_092915723.1 | -
HCO3 equilibration reaction | CO2 + H2O <=> H+ + Bicarbonate | cytosol | 4.2.1.1 | none (spontaneous) | -